A KEGG organism pathway
Organism: Puma concolor (puma) (Eukaryotes > Animals > Mammals > Carnivora) (part 1 of 2)
The steps and any description are KEGG's general ones. This genome's genes are matched to them by orthology.

Interactions and regulation (reference wiring, genes placed by orthology)
Key: -> activation, -| inhibition, => induced expression, =| repressed expression, --- binding, -+- dissociation, ..> indirect effect, -/- lost interaction, ... state change.
PTCH1 -| SMO
SMO -> SUFU
SUFU -/- GLI1/GLI2/GLI3
GLI1/GLI2/GLI3 => BMP2/BMP4; GLI1; WNT1 group (WNT1, WNT2B, WNT2, WNT3A, WNT4, WNT5A, WNT5B, WNT6, WNT7A, WNT7B, WNT8B, WNT8A, WNT9B, WNT10A, WNT10B, WNT11, WNT16); HHIP; PTCH1/PTCH2
JAG1 -> NOTCH2/NOTCH3
NOTCH2/NOTCH3 => ERBB2; HEYL/HEY1/HEY2; FLT4
DLL1/DLL3/DLL4 -> NOTCH2/NOTCH3
Fumarate -| EGLN2/EGLN1/EGLN3
EGLN2/EGLN1/EGLN3 -/- HIF1A/EPAS1
HIF1A/EPAS1 => SLC2A1; VEGFA group (VEGFA, VEGFB, PGF, VEGFC, VEGFD); PDGFB; TGFB1/TGFB2/TGFB3; TGFA
HIF1A/EPAS1 --- ARNT; CREBBP/EP300
the complex of ELOB/112868166 [ELOB] + ELOC/112862114 [ELOC] + VHL + CUL2 + RBX1 -/- HIF1A/EPAS1
Acrolein -| KEAP1
KEAP1 -| NFE2L2
NFE2L2 => HMOX1; NQO1; GSTO1 group (GSTO1, MGST2, GSTA4, GSTM3, MGST3, MGST1, GSTM4, GSTP1, 112854568 [GST], 112862317 [GST], 112862759 [GST], 112862760 [GST], 112870108 [GST], 112870111 [GST], 112870156 [GST], 112870274 [GST], 112870442 [GST]); TXNRD3/TXNRD1/TXNRD2
4-Hydroxynonenal -| KEAP1
Superoxide -| KEAP1
Hydrogen peroxide -| KEAP1
Hydroperoxyl radical -| KEAP1
Hydroxyl radical -| KEAP1
FASLG -> FAS
FAS -> FADD
FADD -> CASP8
CASP8 -> BID
BID ..> CYCS/112866368 [CYC]/112870556 [CYC]
CYCS/112866368 [CYC]/112870556 [CYC] -> CASP9
CYCS/112866368 [CYC]/112870556 [CYC] --- APAF1
CASP9 -> CASP3/CASP7
TGFB1/TGFB2/TGFB3 -> the complex of TGFBR1 + TGFBR2
the complex of TGFBR1 + TGFBR2 -/- SMAD2/SMAD3
SMAD2/SMAD3 --- SMAD4
CASP3 -> DCC
DCC -/- the complex of CASP9 + APPL1
the complex of CASP9 + APPL1 -/- CASP3
KIF7 --- SUFU
Nitric oxide -| KEAP1
BCL2L1 -| BAK1
BAK1 -> CYCS/112866368 [CYC]/112870556 [CYC]
BAD -| BCL2
BCL2L11 -| BCL2
MECOM -> the complex of CTBP2/CTBP1 + HDAC2/HDAC1
WNT1 group -> the complex of FZD1 group (FZD1, FZD7, FZD3, FZD4, FZD8, FZD5, FZD6, FZD9) + LRP5/LRP6
the complex of FZD1 group + LRP5/LRP6 -> DVL3/DVL1
DVL3/DVL1 -| GSK3B
GSK3B -/- CTNNB1
CTNNB1 -> TCF7 group (TCF7, TCF7L1, TCF7L2, LEF1)
TCF7 group => BIRC5; MYC
F2 -> F2R group (F2R, LPAR1, LPAR2, LPAR3, LPAR4, LPAR5, LPAR6, AGTR1); CXCR4
AGT -> F2R group; CXCR4
FRAT1 --- DVL3/DVL1
RUNX1/MECOM -> the complex of CTBP2/CTBP1 + HDAC2/HDAC1
Prostaglandin E2 -> PTGER2/PTGER3/PTGER4
CXCL12 -> CXCR4
1-Acyl-sn-glycerol 3-phosphate -> F2R group; CXCR4
112871737 [CDKN2A] -/- MDM2
MDM2 -| TP53
TP53 -/- CDKN1A; GADD45A; BAK1; POLK; DDB2
CDKN1A -| the complex of CCND2/CCND3 + CDK4/CDK6
the complex of CCND2/CCND3 + CDK4/CDK6 phosphorylates RB1
RB1 -+- E2F1/E2F2/E2F3
COL4A2 group (COL4A2, COL4A1, COL4A4, COL4A3, COL4A5, LAMA2, LAMA1, LAMA3, LAMA4, LAMB1, LAMB2, LAMB3, LAMB4, LAMC1, LAMC2, LAMC3, FN1, 112870677 [COL4A]) -> the complex of ITGB1 + ITGA2 group (ITGA2, ITGA2B, ITGA3, ITGA6, ITGAV)
the complex of ITGB1 + ITGA2 group -> PTK2
PTK2 -> PIK3CD group (PIK3CD, PIK3CB, PIK3CA, PIK3R1, PIK3R3)
PIK3CD group -> Phosphatidylinositol-3,4,5-trisphosphate
Phosphatidylinositol-3,4,5-trisphosphate -> AKT2/AKT3
AKT2/AKT3 -| GSK3B; CASP9; BAD; FOXO1; CDKN1B; CDKN1A (phosphorylation)
AKT2/AKT3 -> CHUK/IKBKB/IKBKG; MTOR; MDM2 (phosphorylation)
CHUK/IKBKB/IKBKG phosphorylates NFKBIA
NFKBIA -+- NFKB1/NFKB2/RELA
NFKB1/NFKB2/RELA => PTGS2; NOS2; BCL2; BIRC2 group (BIRC2, XIAP, BIRC7, 112865900 [BIRC2_3]); BCL2L1; TRAF1 group (TRAF1, TRAF2, TRAF3, TRAF4, TRAF5, TRAF6)
MTOR -> RPS6KB1 (phosphorylation)
BAD -| BCL2L1
F2 -> BDKRB1 group (BDKRB1, BDKRB2, EDNRA, EDNRB)
BDKRB1 group -> 112868673 [GNAQ]
112868673 [GNAQ] -> PLCB3 group (PLCB3, PLCB2, PLCB4, PLCB1)
PLCB3 group -> D-myo-Inositol 1,4,5-trisphosphate; Diacylglycerol; Calcium cation
Calcium cation -> RASGRP1/RASGRP3
RASGRP1/RASGRP3 -> KRAS/NRAS
KRAS/NRAS -> ARAF/BRAF/RAF1; PIK3CD group; RASSF1
ARAF/BRAF/RAF1 -> MAP2K1/MAP2K2 (phosphorylation)
MAP2K1/MAP2K2 -> MAPK3/MAPK1 (phosphorylation)
MAPK3/MAPK1 -> JUN; FOS; MYC; ETS1; RPS6KA5 (phosphorylation)
MYC => VEGFA group; CXCL8; MMP1 group (MMP1, MMP2, MMP9, 112865261 [MMP1]); CDK4
FOS => VEGFA group; CXCL8; MMP1 group; CDK4
JUN => VEGFA group; CXCL8; MMP1 group; CDK4
RPS6KA5 => MYC
ETS1 => VEGFA group; MMP1 group; CXCL8; CDK4
RASSF1 -/- STK4
Diacylglycerol -> PRKCA/PRKCB/PRKCG; RASGRP1/RASGRP3
KNG1 -> BDKRB1 group
EDN1 -> BDKRB1 group
BCR/ABL1 -> 112853998 [STAT5A]; GRB2
BCR/ABL1 -> CRK/CRKL (phosphorylation)
CRK/CRKL -> PIK3CD group
112853998 [STAT5A] => BCL2L1; PIM2
GRB2 -> SOS2/SOS1
SOS2/SOS1 -> KRAS/NRAS
PTEN -/- Phosphatidylinositol-3,4,5-trisphosphate
NKX3-1 -/- AKT2/AKT3
112871737 [CDKN2A] -/- the complex of CCND2/CCND3 + CDK4/CDK6
CDKN2B -| the complex of CCND2/CCND3 + CDK4/CDK6
TERT -> DNA
the complex of MYC + MAX => CKS1B/CKS2
CKS1B/CKS2 -> the complex of SKP2 + SKP1/CUL1/RBX1
the complex of SKP2 + SKP1/CUL1/RBX1 -| CDKN1B
CDKN1B -| the complex of CDK2 + CCNE1/CCNE2
the complex of CDK2 + CCNE1/CCNE2 phosphorylates RB1
AGT -> BDKRB1 group
IL2 group (IL2, IL3, IL4, IL5, IL6, IL7, IL12A, IL12B, IL13, IL15, IL23A, IFNG, 112849322 [IFNA], 112857196 [IFNA]) -> IL2RA group (IL2RA, IL2RB, IL2RG, IL3RA, IL4R, CSF2RB, IL5RA, IL6R, IL6ST, IL7R, IL12RB1, IL12RB2, IL13RA1, IL15RA, IL23R, EPOR, IFNAR1, IFNAR2, IFNGR1, IFNGR2)
IL2RA group -> JAK1/JAK2/JAK3
JAK1/JAK2/JAK3 -> STAT3; STAT1; 112853998 [STAT5A]; STAT2/STAT4/STAT6 (phosphorylation)
STAT3 => VEGFA group
STAT1 => VEGFA group
TGFA -> EGFR
EGFR -> PIK3CD group; JAK1/JAK2/JAK3; PLCG1/PLCG2
PLCG1/PLCG2 -> Diacylglycerol; Calcium cation
PRKCA/PRKCB/PRKCG -> ARAF/BRAF/RAF1; ELK1
PRKCA/PRKCB/PRKCG ..> KRAS/NRAS
Calcium cation -> PRKCA/PRKCB/PRKCG; CALM3 group (CALM3, CALM1, CALML4, CALM2, 112867219 [CALM], 112867742 [CALM])
CALM3 group -> CAMK2G group (CAMK2G, CAMK2D, CAMK2B, CAMK2A)
CAMK2G group -> KRAS/NRAS (indirect effect)
PDGFB -> PDGFRA/PDGFRB
PDGFRA/PDGFRB -> PLCG1/PLCG2; GRB2; PIK3CD group
IGF1 -> IGF1R
IGF1R -> PLCG1/PLCG2; GRB2; PIK3CD group
KITLG -> KIT
KIT -> PIK3CD group; GRB2
EGF -> EGFR
ERBB2 -> PIK3CD group; JAK1/JAK2/JAK3
EML4/ALK -> JAK1/JAK2/JAK3; PIK3CD group
EML4/ALK -> KRAS/NRAS (indirect effect)
RASSF5 --- RASSF1
HGF -> MET
MET -> GRB2
FGF1 group (FGF1, FGF7, FGF5, FGF9, FGF6, FGF20, FGF17, FGF16, FGF21, FGF23) -> FGFR1/FGFR2/FGFR4
FGFR1/FGFR2/FGFR4 -> GRB2
TPM3/TPR/TFG ..> KRAS/NRAS
RET/CCDC6/NCOA4 ..> KRAS/NRAS
RASSF1 -/- KRAS/NRAS
RALA/RALB -> RALBP1; PLD1
PLD1 -> Phosphatidate
RALBP1 -| CDC42/RAC1/RAC2
RAC1/RAC2/RHOA ..> MAPK8/MAPK10/MAPK9
DAPK2/DAPK1 -/- MAPK3/MAPK1
PAX8/PPARG --- RXRA/RXRB/RXRG
Estradiol-17beta --- the complex of NCOA1/NCOA3 + FOS/JUN/SP1 + ESR1/ESR2
the complex of NCOA1/NCOA3 + FOS/JUN/SP1 + ESR1/ESR2 => MYC; PPARD
RARA => JUP; CCNA2/CCNA1
JUP => PPARD; MYC
JUP --- TCF7 group
PML/RARA -| SPI1
PML/RARA => JUP; CCNA2/CCNA1
SPI1 -/- CSF3R; CSF2RA/112871705 [CSF2RA]; CSF1R
RUNX1/RUNX1T1 -| SPI1; CEBPA
RUNX1/RUNX1T1 => JUP
RUNX1/RUNX1T1 -/- CSF1R
CEBPA -/- CSF3R; IL6; E2F1/E2F2/E2F3; MYC
RUNX1 -/- CSF1R
EML4/ALK -> PLCG1/PLCG2
Retinoate/9-cis-Retinoic acid -/- the complex of RARB + RXRA/RXRB/RXRG
Estradiol-17beta --- ESR1/ESR2

Genes
WNT2B (112848934): protein Wnt-2b [K00182]
WNT2 (112866707): protein Wnt-2 [K00182]
WNT3A (112856886): protein Wnt-3a [K00312]
NQO1 (112857380): NAD(P)H dehydrogenase (quinone) [K00355; EC 1.6.5.2]
WNT4 (112862190): protein Wnt-4 [K00408]
WNT5A (112852688): protein Wnt-5a [K00444]
WNT5B (112867516): protein Wnt-5b [K00444]
WNT6 (112867051): protein Wnt-6 [K00445]
HMOX1 (112863337): heme oxygenase 1 [K00510; EC 1.14.14.18]
WNT7A (112858017): protein Wnt-7a [K00572]
WNT7B (112863403): protein Wnt-7b [K00572]
WNT8B (112854316): protein Wnt-8b [K00714]
WNT8A (112861375): protein Wnt-8a [K00714]
GSTO1 (112854442): glutathione S-transferase omega-1 isoform X1 [K00799; EC 2.5.1.18]
112854568: glutathione S-transferase omega-2 [K00799; EC 2.5.1.18]
MGST2 (112858545): microsomal glutathione S-transferase 2 [K00799; EC 2.5.1.18]
112862317: glutathione S-transferase A4-like [K00799; EC 2.5.1.18]
GSTA4 (112862318): glutathione S-transferase A4 [K00799; EC 2.5.1.18]
112862759: LOW QUALITY PROTEIN: glutathione S-transferase A2-like [K00799; EC 2.5.1.18]
112862760: glutathione S-transferase A2-like [K00799; EC 2.5.1.18]
GSTM3 (112864766): glutathione S-transferase Mu 5-like [K00799; EC 2.5.1.18]
MGST3 (112864814): microsomal glutathione S-transferase 3 [K00799; EC 2.5.1.18]
MGST1 (112867595): microsomal glutathione S-transferase 1 [K00799; EC 2.5.1.18]
GSTM4 (112868743): LOW QUALITY PROTEIN: glutathione S-transferase Mu 4-like [K00799; EC 2.5.1.18]
112870108: glutathione S-transferase theta-1 isoform X1 [K00799; EC 2.5.1.18]
112870111: glutathione S-transferase theta-3-like isoform X1 [K00799; EC 2.5.1.18]
112870156: glutathione S-transferase theta-1-like [K00799; EC 2.5.1.18]
112870274: glutathione S-transferase theta-4-like [K00799; EC 2.5.1.18]
112870442: LOW QUALITY PROTEIN: glutathione S-transferase theta-2B-like [K00799; EC 2.5.1.18]
PIK3CD (112848856): phosphatidylinositol 4,5-bisphosphate 3-kinase catalytic subunit delta isoform [K00922; EC 2.7.1.153]
PIK3CB (112849397): phosphatidylinositol 4,5-bisphosphate 3-kinase catalytic subunit beta isoform [K00922; EC 2.7.1.153]
PIK3CA (112849524): phosphatidylinositol 4,5-bisphosphate 3-kinase catalytic subunit alpha isoform [K00922; EC 2.7.1.153]
WNT9B (112862200): protein Wnt-9b [K01064]
PTEN (112851584): phosphatidylinositol 3,4,5-trisphosphate 3-phosphatase and dual-specificity protein phosphatase PTEN [K01110; EC 3.1.3.16, 3.1.3.48, 3.1.3.67]
PLD1 (112850438): phospholipase D1 [K01115; EC 3.1.4.4]
PLCG1 (112869500): 1-phosphatidylinositol 4,5-bisphosphate phosphodiesterase gamma-1 [K01116; EC 3.1.4.11]
F2 (112865052): prothrombin [K01313; EC 3.4.21.5]
WNT10A (112867060): protein Wnt-10a [K01357]
WNT10B (112867618): protein Wnt-10b [K01357]
WNT11 (112865757): protein Wnt-11 [K01384]
112865261: LOW QUALITY PROTEIN: interstitial collagenase-like [K01388; EC 3.4.24.7]
MMP1 (112865970): interstitial collagenase [K01388; EC 3.4.24.7]
MMP2 (112857297): 72 kDa type IV collagenase [K01398; EC 3.4.24.24]
MMP9 (112869471): LOW QUALITY PROTEIN: matrix metalloproteinase-9 [K01403; EC 3.4.24.35]
WNT16 (112867003): protein Wnt-16 [K01558]
FH (112863184): fumarate hydratase, class II [K01679; EC 4.2.1.2]
APAF1 (112863492): apoptotic protease-activating factor 1 [K02084]
APC (112860216): adenomatous polyposis coli protein isoform X1 [K02085]
CDK4 (112863780): cyclin-dependent kinase 4 [K02089; EC 2.7.11.22]
CDK6 (112866704): cyclin-dependent kinase 6 [K02091; EC 2.7.11.22]
CTNNB1 (112850292): catenin beta-1 [K02105]
AXIN1 (112860062): axin-1 isoform X1 [K02157]
BAD (112852108): bcl2-associated agonist of cell death [K02158]
BCL2 (112868295): LOW QUALITY PROTEIN: apoptosis regulator Bcl-2 [K02161]
CALM3 (112850749): calmodulin-3 [K02183]
CALM1 (112856098): calmodulin-like [K02183]
CALML4 (112856351): LOW QUALITY PROTEIN: calmodulin-like protein 4 [K02183]
112867219: calmodulin-like protein 3 [K02183]
112867742: calmodulin-like [K02183]
CALM2 (112868964): calmodulin-2 [K02183]
CASP3 (112870035): caspase-3 isoform X1 [K02187; EC 3.4.22.56]
CDK2 (112863472): cyclin-dependent kinase 2 isoform X1 [K02206; EC 2.7.11.22]
CKS1B (112851771): cyclin-dependent kinase regulatory subunit CKS1 [K02219]
CKS2 (112868535): cyclin-dependent kinase regulatory subunit CKS1 [K02219]
FZD3 (112858405): frizzled-3 [K02329]
DVL3 (112849927): segment polarity protein dishevelled homolog DVL-3 [K02353]
DVL1 (112870883): segment polarity protein dishevelled homolog DVL-1 isoform X1 [K02353]
FZD4 (112865496): frizzled-4 [K02354]
FADD (112851989): FAS-associated death domain protein [K02373]
FZD8 (112867630): LOW QUALITY PROTEIN: frizzled-8 [K02375]
FZD5 (112872259): frizzled-5 [K02375]
FZD6 (112859506): frizzled-6 [K02376]
FZD1 (112866748): frizzled-1 [K02432]
FZD7 (112872031): frizzled-7 [K02432]
NFKB1 (112858048): nuclear factor NF-kappa-B p105 subunit isoform X1 [K02580]
TCF7 (112861082): transcription factor 7 isoform X1 [K02620]
PIK3R1 (112861619): phosphatidylinositol 3-kinase regulatory subunit alpha isoform X1 [K02649]
PIK3R3 (112868847): phosphoinositide-3-kinase regulatory subunit alpha/beta/delta [K02649]
PRKCA (112864470): LOW QUALITY PROTEIN: protein kinase C alpha type [K02677; EC 2.7.11.13]
ETS1 (112865457): protein C-ets-1 [K02678]
FZD9 (112859899): frizzled-9 [K02842]
LRP5 (112851980): low density lipoprotein receptor-related protein 5/6 [K03068]
LRP6 (112867862): low density lipoprotein receptor-related protein 5/6 [K03068]
FRAT1 (112854825): frequently rearranged in advanced T-cell lymphomas 1 [K03069]
GSK3B (112850475): glycogen synthase kinase-3 beta isoform X1 [K03083; EC 2.7.11.26]
SKP1 (112861435): S-phase kinase-associated protein 1 [K03094]
SOS2 (112855446): son of sevenless homolog 2 [K03099]
SOS1 (112864130): son of sevenless homolog 1 [K03099]
TRAF1 (112849250): TNF receptor-associated factor 1 [K03172]
TRAF2 (112860577): TNF receptor-associated factor 2 [K03173; EC 2.3.2.27]
TRAF3 (112855336): TNF receptor-associated factor 3 isoform X1 [K03174]
TRAF6 (112865434): TNF receptor-associated factor 6 [K03175; EC 2.3.2.27]
WNT1 (112867717): proto-oncogene Wnt-1 [K03209]
CUL1 (112866485): cullin-1 [K03347]
POLK (112861098): DNA polymerase kappa [K03511; EC 2.7.7.7]
RBX1 (112863270): E3 ubiquitin-protein ligase RBX1 [K03868; EC 2.3.2.32]
CUL2 (112867260): cullin-2 isoform X1 [K03870]
VHL (112858302): von Hippel-Lindau disease tumor suppressor isoform X1 [K03871]
ELOC (112859773): elongin-C [K03872]
112862114: elongin-C-like [K03872]
ELOB (112853187): elongin-B [K03873]
112868166: elongin-B-like [K03873]
SKP2 (112861348): S-phase kinase-associated protein 2 [K03875]
KNG1 (112849750): kininogen-1 isoform X1 [K03898]
F2R (112861690): proteinase-activated receptor 1 [K03914]
BDKRB1 (112855876): B1 bradykinin receptor [K03915]
BDKRB2 (112856307): B2 bradykinin receptor [K03916]
HSP90AA1 (112855434): heat shock protein HSP 90-alpha isoform X1 [K04079]
HSP90AB1 (112862791): heat shock protein HSP 90-beta [K04079]
AGTR1 (112849615): type-1 angiotensin II receptor [K04166]
CXCR4 (112848859): C-X-C chemokine receptor type 4 [K04189]
EDNRA (112858109): endothelin-1 receptor isoform X1 [K04197]
EDNRB (112861085): LOW QUALITY PROTEIN: endothelin receptor type B [K04198]
PTGER2 (112856234): prostaglandin E2 receptor EP2 subtype [K04259]
PTGER3 (112868296): prostaglandin E2 receptor EP3 subtype isoform X1 [K04260]
PTGER4 (112861738): prostaglandin E2 receptor EP4 subtype [K04261]
LPAR6 (112861126): lysophosphatidic acid receptor 6 [K04273]
LPAR4 (112871167): lysophosphatidic acid receptor 4 [K04275]
LPAR1 (112867216): lysophosphatidic acid receptor 1 isoform X1 [K04289]
LPAR2 (112852987): lysophosphatidic acid receptor 2 [K04291]
LPAR3 (112848627): lysophosphatidic acid receptor 3 [K04294]
PRKACA (112852313): cAMP-dependent protein kinase catalytic subunit alpha [K04345; EC 2.7.11.11]
PRKACB (112871920): cAMP-dependent protein kinase catalytic subunit beta isoform X1 [K04345; EC 2.7.11.11]
GNG12 (112848961): guanine nucleotide-binding protein G(I)/G(S)/G(O) subunit gamma-12 [K04347]
GNG14 (112852984): putative guanine nucleotide-binding protein G(I)/G(S)/G(O) subunit gamma-14 [K04347]
RASGRP1 (112855224): LOW QUALITY PROTEIN: RAS guanyl-releasing protein 1 [K04350]
EGF (112858016): pro-epidermal growth factor isoform X1 [K04357]
FGF7 (112855096): fibroblast growth factor 7 [K04358]
FGF5 (112858559): fibroblast growth factor 5 isoform X1 [K04358]
FGF9 (112860871): fibroblast growth factor 9 [K04358]
FGF6 (112867668): fibroblast growth factor 6 [K04358]
FGF20 (112869913): fibroblast growth factor 20 [K04358]
FGF17 (112869983): fibroblast growth factor 17 isoform X1 [K04358]
FGF16 (112870825): fibroblast growth factor 16 [K04358]
EGFR (112860068): epidermal growth factor receptor [K04361; EC 2.7.10.1]
FGFR1 (112858029): fibroblast growth factor receptor 1 isoform X1 [K04362; EC 2.7.10.1]
PDGFRA (112858116): platelet-derived growth factor receptor alpha isoform X1 [K04363; EC 2.7.10.1]
GRB2 (112864567): growth factor receptor-bound protein 2 isoform X1 [K04364]
BRAF (112866443): serine/threonine-protein kinase B-raf [K04365; EC 2.7.11.1]
RAF1 (112859466): RAF proto-oncogene serine/threonine-protein kinase isoform X1 [K04366; EC 2.7.11.1]
MAP2K1 (112855545): dual specificity mitogen-activated protein kinase kinase 1 [K04368; EC 2.7.12.2]
MAP2K2 (112852828): dual specificity mitogen-activated protein kinase kinase 2 [K04369; EC 2.7.12.2]
MAPK3 (112856394): mitogen-activated protein kinase 3 [K04371; EC 2.7.11.24]
MAPK1 (112870302): mitogen-activated protein kinase 1 [K04371; EC 2.7.11.24]
ELK1 (112870581): ETS domain-containing protein Elk-1 [K04375]
MYC (112859511): myc proto-oncogene protein [K04377]
FOS (112854981): proto-oncogene c-Fos [K04379]
AXIN2 (112864471): axin-2 [K04385]
TGFBR2 (112850049): TGF-beta receptor type-2 [K04388; EC 2.7.11.30]
FASLG (112863203): tumor necrosis factor ligand superfamily member 6 [K04389]
FAS (112851504): tumor necrosis factor receptor superfamily member 6 [K04390]
RAC1 (112859959): ras-related C3 botulinum toxin substrate 1 [K04392]
CDC42 (112872162): cell division control protein 42 homolog [K04393]
CASP7 (112854461): caspase-7 isoform X1 [K04397; EC 3.4.22.60]
CASP8 (112871959): caspase-8 [K04398; EC 3.4.22.61]
CASP9 (112861739): caspase-9 [K04399; EC 3.4.22.62]
GADD45A (112867941): growth arrest and DNA damage-inducible protein GADD45 alpha isoform X1 [K04402]
STK4 (112868974): serine/threonine-protein kinase 4 isoform X1 [K04411]
CRK (112854202): adapter molecule crk isoform X1 [K04438]
CRKL (112870314): crk-like protein [K04438]
MAPK8 (112854846): mitogen-activated protein kinase 8 isoform X1 [K04440; EC 2.7.11.24]
MAPK10 (112859092): mitogen-activated protein kinase 10 isoform X1 [K04440; EC 2.7.11.24]
MAPK9 (112861322): mitogen-activated protein kinase 9 isoform X1 [K04440; EC 2.7.11.24]
RPS6KA5 (112855001): ribosomal protein S6 kinase alpha-5 isoform X1 [K04445; EC 2.7.11.1]
JAK2 (112868696): tyrosine-protein kinase JAK2 [K04447; EC 2.7.10.2]
JUN (112872218): transcription factor AP-1 [K04448]
TP53 (112856999): LOW QUALITY PROTEIN: cellular tumor antigen p53 [K04451]
MAX (112856021): protein max isoform X1 [K04453]
AKT2 (112851313): RAC-beta serine/threonine-protein kinase [K04456; EC 2.7.11.1]
AKT3 (112863208): RAC-gamma serine/threonine-protein kinase [K04456; EC 2.7.11.1]
MECOM (112850489): MDS1 and EVI1 complex locus protein isoform X1 [K04462; EC 2.1.1.367]
CHUK (112854253): inhibitor of nuclear factor kappa-B kinase subunit alpha [K04467; EC 2.7.11.10]
NFKB2 (112854307): nuclear factor NF-kappa-B p100 subunit [K04469]
RAD51 (112855399): DNA repair protein RAD51 homolog 1 isoform X1 [K04482]
TCF7L1 (112869689): transcription factor 7-like 1 [K04490]
TCF7L2 (112854283): transcription factor 7-like 2 [K04491]
LEF1 (112858040): lymphoid enhancer-binding factor 1 [K04492]
CTBP2 (112854752): C-terminal binding protein [K04496; EC 1.1.1.428]
CTBP1 (112858215): C-terminal binding protein [K04496; EC 1.1.1.428]
CREBBP (112853175): CREB-binding protein [K04498; EC 2.3.1.48]
EP300 (112863262): histone acetyltransferase p300 [K04498; EC 2.3.1.48]
SMAD2 (112868176): mothers against decapentaplegic homolog 2 [K04500]
SMAD4 (112868129): mothers against decapentaplegic homolog 4 [K04501]
PPARD (112862007): peroxisome proliferator-activated receptor delta isoform X1 [K04504]
RHOA (112853046): transforming protein RhoA [K04513]

Name of this pathway: Pathways in cancer - Puma concolor (puma)
KEGG pathway pcoo05200
Class: Human Diseases > Cancer: overview
